5-phospho-alpha-D-ribose 1-diphosphate biosynthesis in Drosophila willistoni

Class: Metabolic intermediate biosynthesis. Proteins placed by automatic annotation (unreviewed entries).

Sub-pathway: 5-phospho-alpha-D-ribose 1-diphosphate from D-ribose 5-phosphate (route I)
Step 1 of 1: ribose-phosphate diphosphokinase (EC 2.7.6.1). Genes: Dwil\GK17570 (Dwil_GK17570, B4MMS3)
  D-ribose 5-phosphate + ATP = 5-phospho-alpha-D-ribose 1-diphosphate + AMP + H(+) [RHEA:15609]
